Organism: Salvia miltiorrhiza Bunge
Source: RedsageCyc enzyme list, placed on PMN pathways by enzyme name (computationally predicted pathway/genome database)

Reaction steps:
1. ATP + L-methionine + H2O => S-adenosyl-L-methionine + phosphate + diphosphate (EC 2.5.1.6)
   enzyme: methionine adenosyltransferase, encoded by SMIL_00025630, SMIL_00026525, SMIL_00025698, SMIL_00013403, SMIL_00021664, SMIL_00012177
2. S-adenosyl-L-methionine => 3 H+ + L-nicotianamine + 3 S-methyl-5'-thioadenosine (EC 2.5.1.43)
   enzyme: nicotianamine synthase, encoded by SMIL_00017927, SMIL_00008999, SMIL_00009000
3. L-nicotianamine + 2-oxoglutarate <=> L-glutamate + 3''-deamino-3''-oxonicotianamine (EC 2.6.1.80)
   no enzyme is linked to this step in the database
4. 3''-deamino-3''-oxonicotianamine + NAD(P)H + H+ => 2'-deoxymugineate + NAD(P)+ (EC 1.1.1.285)
   no enzyme is linked to this step in the database

Genes (9): SMIL_00025630, SMIL_00026525, SMIL_00025698, SMIL_00013403, SMIL_00021664, SMIL_00012177, SMIL_00017927, SMIL_00008999, SMIL_00009000

This is the pathway 2'-deoxymugineic acid phytosiderophore biosynthesis

Identifier: PWY-5912
Synonyms: DMA biosynthesis; Fe acquisition; iron acquisition; strategy II Fe-acquisition
Pathway class: Siderophore and Metallophore Biosynthesis
Linked pathways: 2'-deoxymugineate -> iron reduction and absorption -> Fe(III)-phytosiderophore transport -> hydroxylated mugineic acid phytosiderophore biosynthesis
Expected taxonomic range: Poaceae
Expected taxonomic range: Poaceae
References: PMID 16926158, 18034312, 15781441, 17951455, 11346963

Summary (from the reference record of this pathway):
Higher plants display different mechanisms of iron absorption the dicots and non-grass monocots extrude both protons and reducing substances from the roots and increase ferric reductases activity in the root plasma membrane in response to Fe deficiency referred to as Strategy I or iron reduction and absorption. The graminaceous monocots or Strategy II plants solubilize Fe by secreting phytosiderophores or mugineate's as seen in Fe(III)-phytosiderophore transport. The uptake is said to be facilitated by a putative transporter for the phytosiderophore-ferric Fe(III)-PS complex without a reduction process. The secreted mugineate's solubilize Fe3+ in the rhizosphere and is reabsorbed as Fe(III)-MA complex into the root plasma membrane [PMID 15781441]. Among the grasses rice is the least efficient in Fe uptake and is prone to Fe deficiency. A mutant isolated with a defective nicotianamine transferase 1 NAAT enzyme exhibited higher Fe accumulation, it is shown that the interruption of MA biosynthesis increases the plant's potential to trigger latent Fe-accumulation systems in rice [PMID 17951455]. NAS and NAATactivities have to increase for a corresponding increase in the secretion of MA's in Fe-deficient plants. Metabolic engineering of these enzymes in Fe-deficient crops is a desired goal in agricultural biotechnology. Hordeum vulgare is resistant to Fe deficiency and most of the genes and corresponding enzymes of mugineate biosynthetic pathway have been isolated and characterized [PMID 11346963]. All these enzymes are expressed in roots of Fe-deficient plants.
